AMP biosynthesis via salvage pathway in Pseudoramibacter porci

Class: Purine metabolism. Proteins placed by automatic annotation (unreviewed entries).

Sub-pathway: AMP from ADP
Step 1 of 1: adenylate kinase (EC 2.7.4.3). Genes: adk (FYJ52_01965, A0A7X2T9U7)
  AMP + ATP = 2 ADP [RHEA:12973]

Sub-pathway: AMP from adenine
Step 1 of 1: adenine phosphoribosyltransferase (EC 2.4.2.7). Genes: apt (FYJ52_07805, A0A7X2NH47)
  AMP + diphosphate = 5-phospho-alpha-D-ribose 1-diphosphate + adenine [RHEA:16609]
